guanosine nucleotides degradation II

Organism: Salvia miltiorrhiza Bunge
Source: RedsageCyc enzyme list, placed on PMN pathways by enzyme name (computationally predicted pathway/genome database)

Reactions in order:
1. GMP + H2O => guanosine + phosphate (EC 3.1.3.5; RXN-7609)
   no enzyme is linked to this step in the database
2. guanosine + H2O => D-ribofuranose + guanine (EC 3.2.2.1; RXN0-366)
   no enzyme is linked to this step in the database
3. H+ + H2O + guanine => xanthine + ammonium (EC 3.5.4.3; GUANINE-DEAMINASE-RXN)
   enzyme: guanine deaminase, encoded by SMIL_00013837
4. xanthine + NAD+ + H2O <=> urate + NADH + H+ (EC 1.17.1.4; RXN0-901)
   enzyme: xanthine:NAD+ oxidoreductase, encoded by SMIL_00007632, SMIL_00007633, SMIL_00007634

Genes (4): SMIL_00013837, SMIL_00007632, SMIL_00007633, SMIL_00007634

Identifier: PWY-6606
Pathway class: Guanosine Nucleotide Degradation
Part of: superpathway of guanosine nucleotides degradation (plants)
Evidence in the reference record: computational

Summary (from the reference record of this pathway):
General Background The distinction between nucleoside degradation and salvage is not always straight forward. A general rule is that degradation pathways start with the nucleotide forms and convert them to simpler forms, eventually leading to complete mineralization, while salvage pathways start with either the nucleoside or the free base form, and convert those to the nucleotide forms. Nucleotide recycling is achieved by a combination of both types - a nucleotide is partially degraded via a degradation pathway, but the products are shuttled into a salvage pathway rather then towrds complete mineralization. About This Pathway In most plants, purine nucleotides are completely degraded to CO2 and ammonia via the ureides S-allantoin and allantoate. This degradation proceeds via the intermediates xanthine and urate. The initial step of GMP degradation in this pathway is the conversion of GMP to guanosine, which can be degraded to xanthine via guanine. The enzyme that converts guanosine to guanine, guanosine deaminase, has been reported in fungi [PMID 7551735] and green plants. A different route from guanosine to xanthine is described in guanosine nucleotides degradation I. xanthine is converted to urate by xanthine dehydrogenase [PMID 14726515], and the latter is converted to S-allantoin as described in urate degradation to allantoin. This plant/fungal pathway is very similar to that found in mammals. However, mammals do not have the enzyme guanosine deaminase (EC 3.5.4.15) and instead use purine nucleoside phosphorylase (EC 2.4.2.1) [PMID 14725335] (see pathway guanosine nucleotides degradation III).
